Isopentenyl diphosphate biosynthesis via mevalonate pathway in Secundilactobacillus paracollinoides

Class: Isoprenoid biosynthesis. Proteins placed by automatic annotation (unreviewed entries).

Other members. Genes: AYR63_13450 (A0A1B2J145), AYR63_13460 (A0A1B2J2F5)
